A KEGG organism pathway
Organism: Nocardiopsis gilva (Prokaryotes > Bacteria > Actinomycetota > Nocardiopsis)
Projected from a reference pathway through KEGG orthologs, so not all of it need apply to this organism.

[Genes]
- CDO52_21310: beta-N-acetylhexosaminidase [K12373; EC 3.2.1.52]
- CDO52_22035: alpha-mannosidase [K01191; EC 3.2.1.24]

This pathway is Other glycan degradation - Nocardiopsis gilva.
KEGG pathway ngv00511
Class: Metabolism > Glycan biosynthesis and metabolism
